Tricarboxylic acid cycle in Procambarus clarkii

Class: Carbohydrate metabolism. Proteins placed by automatic annotation (unreviewed entries).

Sub-pathway: fumarate from succinate (eukaryal route)
Step 1 of 1: succinate dehydrogenase (EC 1.3.5.1). Genes: SDHB (A0A2P1JJ96)
  a quinone + succinate = fumarate + a quinol [RHEA:40523]
